Organism: Lophiostoma macrostomum CBS 122681. Proteins placed by automatic annotation (unreviewed entries).

Sub-pathway: (R,R)-butane-2,3-diol from pyruvate
Step 2 of 3: acetolactate decarboxylase (EC 4.1.1.5). Genes: K491DRAFT_249132 (A0A6A6SPV9)
  (2S)-2-acetolactate + H(+) = (R)-acetoin + CO2 [RHEA:21580]

Pathway: (R,R)-butane-2,3-diol biosynthesis (polyol metabolism) in Lophiostoma macrostomum CBS 122681.
